EMBL GEMs Clostridium arbusti SL206: Glycine and Serine Metabolism
Organism: Clostridium arbusti SL206
8 reactions and 14 genes.
The model file names no subsystems; reactions are grouped by the subsystem or pathway that their identifiers have in BiGG, VMH, KEGG or MetaCyc, so a group may be only a fragment of its pathway.

1. Glycerate kinase (GLYCK2), EC 2.7.1.31
   ATP + (R)-Glycerate -> D-Glycerate 2-phosphate + ADP + H+  (cytosol)
   Genes: WP_010232990.1

2. Phosphoglycerate dehydrogenase (PGCD), EC 1.1.1.95
   3-Phospho-D-glycerate + NAD+ -> 3-Phosphohydroxypyruvate + H+ + NADH  (cytosol)
   Genes: WP_010233224.1 or WP_010239185.1 or WP_010239799.1

3. Phosphoserine transaminase (PSERT), EC 2.6.1.52
   3-Phosphohydroxypyruvate + L-Glutamate -> 2-Oxoglutarate + O-Phospho-L-serine  (cytosol)
   Genes: WP_010239181.1

4. Phosphoserine phosphatase (L-serine) (PSP_L), EC 3.1.3.3
   H2O + O-Phospho-L-serine -> Phosphate + L-Serine  (cytosol)
   Genes: WP_010234924.1 or WP_010239393.1 or WP_010241269.1

5. Glycine hydroxymethyltransferase, reversible (GHMT2r), EC 2.1.2.1
   L-Serine + 5,6,7,8-Tetrahydrofolate <-> Glycine + H2O + 5,10-Methylenetetrahydrofolate  (cytosol)
   Genes: WP_010233503.1

6. Glycine C-acetyltransferase (GLYAT), EC 2.3.1.37
   Acetyl-CoA + Glycine <-> L-2-Amino-3-oxobutanoate + CoA  (cytosol)

7. L-serine deaminase (SERD_L), EC 4.3.1.19
   L-Serine -> Ammonium + Pyruvate  (cytosol)
   Genes: WP_010234247.1 or (WP_010237536.1 and WP_010237538.1)

8. L-threonine dehydrogenase (THRD), EC 1.1.1.103
   NAD+ + L-Threonine -> L-2-Amino-3-oxobutanoate + H+ + NADH  (cytosol)
   Genes: WP_010232987.1 or WP_010235568.1